16S rRNA modification in Tepidiforma bonchosmolovskayae 3753O

Genome GCF_008838325.1 (Chloroflexota); 9 of 16 orthologous groups present.

- RsmA, 16S rRNA A1518 and A1519 N6-dimethyltransferase RsmA/KsgA/DIM1 (COG0030; EC 2.1.1.182): Tbon_RS12845 (WP_192497989.1, 277 aa)
- RsmD, 16S rRNA G966 N2-methylase RsmD (COG0742; EC 2.1.1.171): Tbon_RS13020 (WP_192497998.1, 186 aa)
- RsmE, 16S rRNA U1498 N3-methylase RsmE (COG1385; EC 2.1.1.193): Tbon_RS08340 (WP_158067266.1, 239 aa)
- RsmG, 16S rRNA G527 N7-methylase RsmG (COG0357; EC 2.1.1.170): Tbon_RS04010 (WP_158066420.1, 253 aa)
- RmsH, 16S rRNA C1402 N4-methylase RsmH (COG0275; EC 2.1.1.199): Tbon_RS01970 (WP_158066050.1, 322 aa)
- RsmI, 16S rRNA C1402 (ribose-2'-O) methylase RsmI (COG0313; EC 2.1.1.198): Tbon_RS12690 (WP_158068036.1, 279 aa)
- RimM, 16S rRNA maturation factor RimM (COG0806): Tbon_RS10085 (WP_192497902.1, 174 aa)
- RsuA, 16S rRNA U516 or 23S rRNA U2605 pseudouridylate synthase RsuA (COG1187; EC 5.4.99.19): Tbon_RS02650 (WP_225734685.1, 269 aa)
- YbeY, 16S rRNA maturation RNase YbeY (COG0319): Tbon_RS12645 (WP_225734639.1, 158 aa)
Not found in this genome: RsmB (COG0144), RsmC (COG2813), IMP4 (COG2136), Nop10 (COG2260), Tsr3 (COG2042), GAR1 (COG3277), RlmE (COG0293)
